# beta-alanine metabolic pathway

Organism: Heterocephalus glaber
Source: Rat Genome Database Pathway Ontology annotations
Evidence codes: ISO sequence orthology

Those metabolic reactions involved in the synthesis, utilization and/or degradation of beta-alanine. Beta-alanine is an amino acid formed in vivo by the degradation of dihydrouracil and carnosine. Beta-alanine is not used in the synthesis of proteins but is a component of natural peptides, vitamins such as vitamin B5 and of coenzyme A. A rare genetic disorder, hyper-beta-alaninemia, has been reported.

Genes annotated directly: ISO from SMPDB (7):
- Abat (4-aminobutyrate aminotransferase)
- Aldh2 (aldehyde dehydrogenase 2 family member)
- Aldh6a1 (aldehyde dehydrogenase 6 family member A1)
- Cndp1 (carnosine dipeptidase 1)
- Dpys (dihydropyrimidinase)
- Gad1 (glutamate decarboxylase 1)
- Upb1 (beta-ureidopropionase 1)

Identifier: PW:0000077
Parent terms: is a metabolic pathway of other amino acids
